# Sulfur relay system - Phocaeicola salanitronis
KEGG pathway bsa04122
Organism: Phocaeicola salanitronis (Prokaryotes > Bacteria > Bacteroidota > Phocaeicola)
The steps and any description are KEGG's general ones. This genome's genes are matched to them by orthology.
Class: Genetic Information Processing > Folding, sorting and degradation

Genes
  Bacsa_2112: tRNA-specific 2-thiouridylase mnmA [K00566; EC 2.8.1.13]
  Bacsa_2373: tRNA-specific 2-thiouridylase mnmA [K00566; EC 2.8.1.13]
  Bacsa_3606: UBA/THIF-type NAD/FAD binding protein [K21029; EC 2.7.7.80]
  Bacsa_3612: thiamine biosynthesis protein ThiS [K03154]
